Organism: Rattus norvegicus (translated from human by orthology)
Evidence: text mining, prediction, high-throughput screens or automatic expansion of pathway diagrams; not curated as such by hand

Text-mined or predicted regulation:
- Transcription factors without a cited paper, each regulates transcription of [this gene product]: A0A8I5ZMQ8, Fos [ENCODE-proximal, PAZAR, DoRothEA confidence D]; A6IYS9, Six5, Sox9, Sp2, Sp4, Srebf1 [ReMap, DoRothEA confidence D]; Egr1, Foxp1, Mitf, Zfp263 [PAZAR, DoRothEA confidence D]; Ep300, Nfya, Nfyb [ENCODE-proximal]

Target: Dnaaf3
Identifier: D3ZCM9
Protein name: Dynein axonemal assembly factor 3